Protein export - Methanohalophilus halophilus
KEGG pathway mhaz03060
Organism: Methanohalophilus halophilus (Prokaryotes > Archaea > Methanobacteriota > Methanohalophilus)
Genes are placed on KEGG's reference pathway by orthology. The organism may not use every step.
Class: Genetic Information Processing > Folding, sorting and degradation

[Genes]
  BHR79_06945: preprotein translocase subunit SecY [K03076]
  BHR79_02370: preprotein translocase subunit SecD [K03072]
  BHR79_02375: preprotein translocase subunit SecF [K03074]
  BHR79_09295: signal recognition particle protein Srp19 [K03106; EC 3.6.5.4]
  ffs (BHR79_04685): signal recognition particle sRNA [K01983]
  BHR79_07505: signal recognition particle-docking protein FtsY [K03110]
  BHR79_02590: protein translocase SEC61 complex subunit gamma [K07342]
  BHR79_01990: signal recognition particle protein Srp19 [K03105]
  BHR79_03465: signal peptidase I [K13280; EC 3.4.21.89]
